KBase model GCF_000191585.1: Glyoxylate and dicarboxylate metabolism
Organism: Methanobacterium lacus
4 reactions and 5 genes.
The model file names no subsystems; reactions are grouped by the subsystem or pathway that their identifiers have in BiGG, VMH, KEGG or MetaCyc, so a group may be only a fragment of its pathway.

1. (R,R)-tartrate hydro-lyase (oxaloacetate-forming), EC 4.2.1.32
   Tartrate -> H2O + Oxaloacetate  (cytosol)
   Genes: (METBO_RS01950 and METBO_RS03785) or METBO_RS02465
   KEGG R00339

2. L-Glutamate:ferredoxin oxidoreductase (transaminating), EC 1.4.7.1
   2 L-Glutamate + 2 Oxidizedferredoxin <-> 2-Oxoglutarate + L-Glutamine + 2 H+ + 2 Reducedferredoxin  (cytosol)
   Genes: METBO_RS10060
   KEGG R00021

3. Formate:NAD+ oxidoreductase, EC 1.17.1.9, 1.2.1.2
   NAD + Formate -> NADH + CO2  (cytosol)
   Genes: fdhD
   KEGG R00519

4. glycine synthase, EC 1.4.4.2, 1.8.1.4, 2.1.2.10
   NADH + CO2 + NH3 + 5-10-Methylenetetrahydrofolate -> NAD + Glycine + Tetrahydrofolate  (cytosol)
   KEGG R01221

Genes: METBO_RS01950, METBO_RS03785, METBO_RS02465, METBO_RS10060, fdhD